2-deoxy-D-ribose 1-phosphate degradation in Hafnia alvei FB1

Class: Carbohydrate degradation. Proteins placed by automatic annotation (unreviewed entries).

Sub-pathway: D-glyceraldehyde 3-phosphate and acetaldehyde from 2-deoxy-alpha-D-ribose 1-phosphate
Step 2 of 2: deoxyribose-phosphate aldolase (EC 4.1.2.4). Genes: deoC (AT03_04215, A0A097QYX1)
  2-deoxy-D-ribose 5-phosphate = D-glyceraldehyde 3-phosphate + acetaldehyde [RHEA:12821]
